# Spliceosome - Aspergillus chevalieri
KEGG pathway ache03040
Organism: Aspergillus chevalieri (Eukaryotes > Fungi > Ascomycetes > Eurotiomycetes)
Projected from a reference pathway through KEGG orthologs, so not all of it need apply to this organism.
Only part of this genome's gene assignments is listed here.
Class: Genetic Information Processing > Transcription

After transcription, eukaryotic mRNA precursors contain protein-coding exons and noncoding introns. In the following splicing, introns are excised and exons are joined by a macromolecular complex, the spliceosome. The standard spliceosome is made up of five small nuclear ribonucleoproteins (snRNPs), U1, U2, U4, U5, and U6 snRNPs, and several spliceosome-associated proteins (SAPs). Spliceosomes are not a simple stable complex, but a dynamic family of particles that assemble on the mRNA precursor and help fold it into a conformation that allows transesterification to proceed. Various spliceosome forms (e.g. A-, B- and C-complexes) have been identified.

## Genes
HSP70_1 (ACHE_11270A): 70-kilodalton heat shock protein [K03283]
SSB1 (ACHE_60727A): heat shock protein Ssb1 [K03283]
PRP45 (ACHE_50735A): SNW domain-containing protein 1 [K06063]
ACHE_51190A: uncharacterized protein [K10599; EC 2.3.2.27]
ACHE_70764S: uncharacterized protein [K11086]
SMD1 (ACHE_80382S): small nuclear ribonucleoprotein D1 [K11087]
SMD3 (ACHE_10746S): small nuclear ribonucleoprotein D3 [K11088]
LEA1 (ACHE_41088A): U2 small nuclear ribonucleoprotein A' [K11092]
ACHE_51187A: uncharacterized protein [K11093]
SMD2 (ACHE_41302A): small nuclear ribonucleoprotein D2 [K11096]
SME1 (ACHE_61002S): small nuclear ribonucleoprotein E [K11097]
SMF1 (ACHE_51232A): small nuclear ribonucleoprotein F [K11098]
LSM2 (ACHE_31374S): U6 snRNA-associated Sm-like protein LSm2 [K12621]
LSM3 (ACHE_41285S): U6 snRNA-associated Sm-like protein LSm3 [K12622]
LSM4 (ACHE_40909A): U6 snRNA-associated Sm-like protein LSm4 [K12623]
LSM5 (ACHE_40195A): U6 snRNA-associated Sm-like protein LSm5 [K12624]
LSM6 (ACHE_20426A): U6 snRNA-associated Sm-like protein LSm6 [K12625]
LSM7 (ACHE_30568S): U6 snRNA-associated Sm-like protein LSm7 [K12626]
ACHE_30266S: uncharacterized protein [K12627]
CYP1 (ACHE_21423S): heme binding [K12733; EC 5.2.1.8]
PRP5 (ACHE_30871A): pre-mRNA processing RNA-helicase [K12811; EC 5.6.2.7]
SUB2 (ACHE_50852A): suppressor of the cold-sensitive snRNP biogenesis mutant brr1-1 [K12812; EC 5.6.2.7]
ACHE_50311S: uncharacterized protein [K12813; EC 5.6.2.6]
PRP16 (ACHE_11560A): DEAH-box RNA helicase prp16 [K12815; EC 5.6.2.6]
PRP18 (ACHE_30060S): pre-mRNA-splicing factor 18 [K12817]
PRP22 (ACHE_41078S): DEAH-box ATP-dependent RNA helicase prp22 [K12818; EC 5.6.2.6]
SLU7 (ACHE_70401S): pre-mRNA-processing factor SLU7 [K12819]
PRP43 (ACHE_41171S): DEAH-box ATP-dependent RNA helicase prp43 [K12820; EC 5.6.2.6]
DBP2 (ACHE_40585S): ATP-dependent RNA helicase dbp2 [K12823; EC 5.6.2.7]
PRP21 (ACHE_70437S): splicing factor 3A subunit 1 [K12825]
PRP10 (ACHE_50787S): splicing factor 3B subunit 1 [K12828]
RSE1 (ACHE_10138S): splicing factor 3B subunit 3 [K12830]
ACHE_30534A: uncharacterized protein [K12843]
PRP31 (ACHE_30861S): U4/U6 small nuclear ribonucleoprotein PRP31 [K12844]
SNU13 (ACHE_80272S): U4/U6 small nuclear ribonucleoprotein SNU13 [K12845]
ACHE_70870S: uncharacterized protein [K12847]
ACHE_60721S: uncharacterized protein [K12852]
BRR2 (ACHE_60641S): DEIH-box ATPase [K12854; EC 5.6.2.6]
PRP8 (ACHE_20765S): pre-mRNA-processing factor 8 [K12856]
PRP28 (ACHE_10628S): mRNA splicing protein prp28 [K12858; EC 5.6.2.7]
DIB1 (ACHE_40471A): U5 snRNP protein, DIM1 family [K12859]
CEF1 (ACHE_80329S): pre-mRNA-splicing factor CDC5/CEF1 [K12860]
PRP46 (ACHE_30130A): pleiotropic regulator 1 [K12862]
CWC15 (ACHE_50440S): protein CWC15 [K12863]
SYF1 (ACHE_41225S): pre-mRNA-splicing factor SYF1 [K12867]
SYF2 (ACHE_10700S): pre-mRNA-splicing factor SYF2 [K12868]
CLF1 (ACHE_30860A): crooked neck [K12869]
ISY1 (ACHE_50572A): pre-mRNA-splicing factor ISY1 [K12870]
ACHE_30945A: uncharacterized protein [K12871]
SLT11 (ACHE_60581S): pre-mRNA-splicing factor RBM22/SLT11 [K12872]
CWF14 (ACHE_11222S): bud site selection protein 31 [K12873]
ACHE_31073A: uncharacterized protein [K12874]
ACHE_30154S: uncharacterized protein [K12877]
ACHE_31075S: uncharacterized protein [K12878]
CBC2 (ACHE_50388S): nuclear cap-binding protein subunit 2 [K12883]
FAL1 (ACHE_51013S): RNA helicase [K13025; EC 5.6.2.7]
CWC26 (ACHE_60501S): pre-mRNA-splicing factor CWC26 [K13106]
CWC25 (ACHE_40141S): pre-mRNA-splicing factor CWC25 [K28450]
SPP2 (ACHE_70873A): pre-mRNA-splicing factor SPP2 [K28512]
